One subsystem of EMBL GEMs Granulicella pectinivorans DSM 21001, a genome-scale metabolic model of Granulicella pectinivorans DSM 21001: 10 reactions and 8 genes.
The model file names no subsystems; reactions are grouped by the subsystem or pathway that their identifiers have in BiGG, VMH, KEGG or MetaCyc, so a group may be only a fragment of its pathway.

1. Tetrahydrodipicolinate acetyltransferase, EC 2.3.1.-, 2.3.1.89
   Acetyl-CoA + H2O + 2,3,4,5-Tetrahydrodipicolinate -> CoA + N Acetyl L 2 amino 6 oxopimelate  (cytosol)
   Genes: WP_089841675.1

2. Acetyl L L diaminopimelate aminotransferase
   L-Glutamate + N Acetyl L 2 amino 6 oxopimelate -> 2-Oxoglutarate + N6 Acetyl LL 2 6 diaminopimelate  (cytosol)

3. N6 acetyl LL 2 6 diaminoheptanedioate amidohydrolase
   H2O + N6 Acetyl LL 2 6 diaminopimelate <-> LL-2,6-Diaminoheptanedioate + Acetate  (cytosol)
   Genes: WP_089837392.1

4. Ornithine transaminase, EC 2.6.1.13
   2-Oxoglutarate + L Ornithine -> L-Glutamate + L-Glutamate 5-semialdehyde  (cytosol)
   Genes: WP_089836664.1

5. Histidinol phosphate transaminase, EC 2.6.1.9
   L-Glutamate + 3-(Imidazol-4-yl)-2-oxopropyl phosphate -> 2-Oxoglutarate + H+ + L-Histidinol phosphate  (cytosol)
   Genes: WP_089836946.1

6. Imidazole glycerol 3 phosphate synthase, EC 2.4.2.-, 4.1.3.-, 4.3.2.
   L-Glutamine + 5-[(5-phospho-1-deoxyribulos-1-ylamino)methylideneamino]-1-(5-phosphoribosyl)imidazole-4-carboxamide -> 5-Amino-1-(5-Phospho-D-ribosyl)imidazole-4-carboxamide + D-erythro-1-(Imidazol-4-yl)glycerol 3-phosphate + L-Glutamate + 2 H+  (cytosol)
   Genes: WP_089835994.1

7. Imidazoleglycerol phosphate dehydratase, EC 4.2.1.19
   D-erythro-1-(Imidazol-4-yl)glycerol 3-phosphate + H+ -> H2O + 3-(Imidazol-4-yl)-2-oxopropyl phosphate  (cytosol)
   Genes: WP_089836000.1

8. Methylmalonate semialdehyde dehydrogenase  acylating
   CoA + NAD+ + S Methylmalonate semialdehyde -> CO2 + NADH + Propanoyl-CoA  (cytosol)

9. Ornithine carbamoyltransferase, EC 2.1.3.3
   Carbamoyl phosphate + L Ornithine <-> L-Citrulline + H+ + Phosphate  (cytosol)
   Genes: WP_089840628.1

10. Tryptophanase  L cysteine, EC 4.4.1.1, 4.4.1.28, 4.4.1.8
   L-Cysteine + H2O -> H+ + Hydrogen sulfide + Ammonium + Pyruvate  (cytosol)
   Genes: WP_089839208.1

Subsystem: Amino acids and related molecules